Organism: Physcomitrium patens
Source: MapMan bin assignment (MapMan 3, cosmoss V1.6)

Genes assigned to this bin (4):
Pp1s372_1V6.1 Pp1s3_199V6.1 Pp1s70_132V6.1 Pp1s8_84V6.1

MapMan bin: protein > glycosylation > alpha-1,6-mannosyl-glycoprotein-beta-1,2-N-acetylglucosaminyltransferase(GnTII)
Identifier: 29.7.8
Parent bin: protein > glycosylation
